N(7)-methylguanine-tRNA biosynthesis in Novipirellula herctigrandis

Class: tRNA modification. Proteins placed by automatic annotation (unreviewed entries).

Member: tRNA (guanine(46)-N(7))-methyltransferase (EC 2.1.1.33). Genes: trmB (CA13_58550, A0A5C5ZB65)
  guanosine(46) in tRNA + S-adenosyl-L-methionine = N(7)-methylguanosine(46) in tRNA + S-adenosyl-L-homocysteine [RHEA:42708]
